A KEGG organism pathway
Organism: Alternaria alternata (Eukaryotes > Fungi > Ascomycetes > Dothideomycetes)
Derived from the reference map by orthology, which does not show that the pathway is active here.

## Interactions and regulation (reference wiring, genes placed by orthology)
- Key: -> activation, -| inhibition, => induced expression, =| repressed expression, --- binding, -+- dissociation, ..> indirect effect, -/- lost interaction, ... state change.
- CC77DRAFT_1060340 [TELO2] -> CC77DRAFT_1092280 [ATR]
- the complex of CC77DRAFT_956336 [BLM] + CC77DRAFT_1016907 [NCE4] + CC77DRAFT_957384 [TOP3] --- CC77DRAFT_1019086 [RFA2]
- CC77DRAFT_1043752 [FAN1] -> the complex of CC77DRAFT_935980 [MLH1] + CC77DRAFT_1041455 [PMS2]

## Genes
- CC77DRAFT_1092280: hypothetical protein [K06640; EC 2.7.11.1]
- CC77DRAFT_307421: hypothetical protein [K11511]
- CC77DRAFT_1060340: hypothetical protein [K11137]
- CC77DRAFT_1018975: WD40 repeat-like protein [K15361]
- CC77DRAFT_1043752: hypothetical protein [K15363; EC 3.1.21.-, 3.1.4.1]
- CC77DRAFT_935980: DNA mismatch repair protein mutL [K08734]
- CC77DRAFT_1041455: DNA mismatch repair protein-like protein pms1 [K10858]
- CC77DRAFT_1018845: DNA repair protein [K03515; EC 2.7.7.-]
- CC77DRAFT_1045592: hypothetical protein [K02350; EC 2.7.7.7]
- CC77DRAFT_1023848: sister chromatid cohesion protein Eso1 [K03509; EC 2.7.7.7]
- CC77DRAFT_1033175: DNA/RNA polymerase [K03509; EC 2.7.7.7]
- CC77DRAFT_1034827: DNA/RNA polymerase [K03510; EC 2.7.7.7]
- CC77DRAFT_1037012: DNA/RNA polymerase [K03511; EC 2.7.7.7]
- CC77DRAFT_1016907: hypothetical protein [K15364]
- CC77DRAFT_957384: prokaryotic type I DNA topoisomerase [K03165; EC 5.6.2.1]
- CC77DRAFT_956336: hypothetical protein [K10901; EC 5.6.2.4]
- CC77DRAFT_1034041: replication protein-like protein
- CC77DRAFT_1019086: replication protein A, subunit RPA32 [K10739]
- CC77DRAFT_1040978: replication factor
- CC77DRAFT_946495: DNA repair endonuclease XPF [K10848; EC 3.1.-.-]
- CC77DRAFT_1019156: hypothetical protein [K10849]
- CC77DRAFT_931696: GIY-YIG-domain-containing protein [K15078; EC 3.6.1.-]

This pathway is Fanconi anemia pathway - Alternaria alternata.
KEGG pathway aalt03460
Class: Genetic Information Processing > Replication and repair

The Fanconi anemia pathway is required for the efficient repair of damaged DNA, especially interstrand cross-links (ICLs). DNA ICL is directly recognized by FANCM and associated proteins, that recruit the FA core complex. The FA core complex monoubiquitinates FANCD2 and FANCI. The monoubiquitinated FANCD2/FANCI becomes an active form and interacts with a series of DNA repair proteins and facilitates downstream repair pathways. Fanconi anemia is caused by mutations in one of at least 13 FA genes and is characterized by congenital growth abnormalities, bone marrow failure and cancer predisposition.
